# IGFBP3
Organism: Macaca mulatta

Receptors in cell-cell communication lists:
1. TMEM219: listed by ConnectomeDB2025; inferred from the human pair; PMID 20353938